Retinol metabolism in Ornithorhynchus anatinus

Class: Cofactor metabolism. Proteins placed by automatic annotation (unreviewed entries).

Member: NADP-retinol dehydrogenase (EC 1.1.1.300). Genes: RDH10 (A0A6I8PQZ1)
  all-trans-retinol + NADP(+) = all-trans-retinal + NADPH + H(+) [RHEA:25033]
Member: hydroperoxy icosatetraenoate dehydratase (EC 4.2.1.152). Genes: CYP1D1 (F6T232)
  all-trans-retinol + reduced [NADPH--hemoprotein reductase] + O2 = all-trans-retinal + oxidized [NADPH--hemoprotein reductase] + 2 H2O + H(+) [RHEA:42092]
  estrone + reduced [NADPH--hemoprotein reductase] + O2 = 2-hydroxyestrone + oxidized [NADPH--hemoprotein reductase] + H2O + H(+) [RHEA:47208]
  estrone + reduced [NADPH--hemoprotein reductase] + O2 = 4-hydroxyestrone + oxidized [NADPH--hemoprotein reductase] + H2O + H(+) [RHEA:47292]
  17beta-estradiol + reduced [NADPH--hemoprotein reductase] + O2 = 2-hydroxy-17beta-estradiol + oxidized [NADPH--hemoprotein reductase] + H2O + H(+) [RHEA:47212]
  (5Z,8Z,11Z,14Z)-eicosatetraenoate + reduced [NADPH--hemoprotein reductase] + O2 = (14R,15S)-epoxy-(5Z,8Z,11Z)-eicosatrienoate + oxidized [NADPH--hemoprotein reductase] + H2O + H(+) [RHEA:49860]
  (4Z,7Z,10Z,13Z,16Z,19Z)-docosahexaenoate + reduced [NADPH--hemoprotein reductase] + O2 = (19R,20S)-epoxy-(4Z,7Z,10Z,13Z,16Z)-docosapentaenoate + oxidized [NADPH--hemoprotein reductase] + H2O + H(+) [RHEA:52120]
  17beta-estradiol + reduced [NADPH--hemoprotein reductase] + O2 = 4-hydroxy-17beta-estradiol + oxidized [NADPH--hemoprotein reductase] + H2O + H(+) [RHEA:47280]
  all-trans-retinal + reduced [NADPH--hemoprotein reductase] + O2 = all-trans-retinoate + oxidized [NADPH--hemoprotein reductase] + H2O + 2 H(+) [RHEA:42088]
  (15S)-hydroperoxy-(5Z,8Z,11Z,13E)-eicosatetraenoate = 15-oxo-(5Z,8Z,11Z,13E)-eicosatetraenoate + H2O [RHEA:48636]
  (5S)-hydroperoxy-(6E,8Z,11Z,14Z)-eicosatetraenoate = 5-oxo-(6E,8Z,11Z,14Z)-eicosatetraenoate + H2O [RHEA:48632]
  (12S)-hydroperoxy-(5Z,8Z,10E,14Z)-eicosatetraenoate = 12-oxo-(5Z,8Z,10E,14Z)-eicosatetraenoate + H2O [RHEA:37947]
  (13S)-hydroperoxy-(9Z,11E)-octadecadienoate = 13-oxo-(9Z,11E)-octadecadienoate + H2O [RHEA:48716]
  (5Z,8Z,11Z,14Z,17Z)-eicosapentaenoate + reduced [NADPH--hemoprotein reductase] + O2 = (17R,18S)-epoxy-(5Z,8Z,11Z,14Z)-eicosatetraenoate + oxidized [NADPH--hemoprotein reductase] + H2O + H(+) [RHEA:39779]
  (5Z,8Z,11Z,14Z)-eicosatetraenoate + reduced [NADPH--hemoprotein reductase] + O2 = 19-hydroxy-(5Z,8Z,11Z,14Z)-eicosatetraenoate + oxidized [NADPH--hemoprotein reductase] + H2O + H(+) [RHEA:39759]
Member: hydroperoxy icosatetraenoate dehydratase (EC 4.2.1.152). Genes: CYP1A1 (F7DQC8)
  all-trans-retinol + reduced [NADPH--hemoprotein reductase] + O2 = all-trans-retinal + oxidized [NADPH--hemoprotein reductase] + 2 H2O + H(+) [RHEA:42092]
  17beta-estradiol + reduced [NADPH--hemoprotein reductase] + O2 = 2-hydroxy-17beta-estradiol + oxidized [NADPH--hemoprotein reductase] + H2O + H(+) [RHEA:47212]
  estrone + reduced [NADPH--hemoprotein reductase] + O2 = 4-hydroxyestrone + oxidized [NADPH--hemoprotein reductase] + H2O + H(+) [RHEA:47292]
  estrone + reduced [NADPH--hemoprotein reductase] + O2 = 2-hydroxyestrone + oxidized [NADPH--hemoprotein reductase] + H2O + H(+) [RHEA:47208]
  17beta-estradiol + reduced [NADPH--hemoprotein reductase] + O2 = 4-hydroxy-17beta-estradiol + oxidized [NADPH--hemoprotein reductase] + H2O + H(+) [RHEA:47280]
  (5Z,8Z,11Z,14Z)-eicosatetraenoate + reduced [NADPH--hemoprotein reductase] + O2 = (14R,15S)-epoxy-(5Z,8Z,11Z)-eicosatrienoate + oxidized [NADPH--hemoprotein reductase] + H2O + H(+) [RHEA:49860]
  (4Z,7Z,10Z,13Z,16Z,19Z)-docosahexaenoate + reduced [NADPH--hemoprotein reductase] + O2 = (19R,20S)-epoxy-(4Z,7Z,10Z,13Z,16Z)-docosapentaenoate + oxidized [NADPH--hemoprotein reductase] + H2O + H(+) [RHEA:52120]
  all-trans-retinal + reduced [NADPH--hemoprotein reductase] + O2 = all-trans-retinoate + oxidized [NADPH--hemoprotein reductase] + H2O + 2 H(+) [RHEA:42088]
  (15S)-hydroperoxy-(5Z,8Z,11Z,13E)-eicosatetraenoate = 15-oxo-(5Z,8Z,11Z,13E)-eicosatetraenoate + H2O [RHEA:48636]
  (12S)-hydroperoxy-(5Z,8Z,10E,14Z)-eicosatetraenoate = 12-oxo-(5Z,8Z,10E,14Z)-eicosatetraenoate + H2O [RHEA:37947]
  (13S)-hydroperoxy-(9Z,11E)-octadecadienoate = 13-oxo-(9Z,11E)-octadecadienoate + H2O [RHEA:48716]
  (5S)-hydroperoxy-(6E,8Z,11Z,14Z)-eicosatetraenoate = 5-oxo-(6E,8Z,11Z,14Z)-eicosatetraenoate + H2O [RHEA:48632]
  (5Z,8Z,11Z,14Z,17Z)-eicosapentaenoate + reduced [NADPH--hemoprotein reductase] + O2 = (17R,18S)-epoxy-(5Z,8Z,11Z,14Z)-eicosatetraenoate + oxidized [NADPH--hemoprotein reductase] + H2O + H(+) [RHEA:39779]
  (5Z,8Z,11Z,14Z)-eicosatetraenoate + reduced [NADPH--hemoprotein reductase] + O2 = 19-hydroxy-(5Z,8Z,11Z,14Z)-eicosatetraenoate + oxidized [NADPH--hemoprotein reductase] + H2O + H(+) [RHEA:39759]
Member: hydroperoxy icosatetraenoate dehydratase (EC 4.2.1.152). Genes: CYP1A1 (A0A6I8N405)
  all-trans-retinol + reduced [NADPH--hemoprotein reductase] + O2 = all-trans-retinal + oxidized [NADPH--hemoprotein reductase] + 2 H2O + H(+) [RHEA:42092]
  estrone + reduced [NADPH--hemoprotein reductase] + O2 = 4-hydroxyestrone + oxidized [NADPH--hemoprotein reductase] + H2O + H(+) [RHEA:47292]
  17beta-estradiol + reduced [NADPH--hemoprotein reductase] + O2 = 2-hydroxy-17beta-estradiol + oxidized [NADPH--hemoprotein reductase] + H2O + H(+) [RHEA:47212]
  estrone + reduced [NADPH--hemoprotein reductase] + O2 = 2-hydroxyestrone + oxidized [NADPH--hemoprotein reductase] + H2O + H(+) [RHEA:47208]
  (4Z,7Z,10Z,13Z,16Z,19Z)-docosahexaenoate + reduced [NADPH--hemoprotein reductase] + O2 = (19R,20S)-epoxy-(4Z,7Z,10Z,13Z,16Z)-docosapentaenoate + oxidized [NADPH--hemoprotein reductase] + H2O + H(+) [RHEA:52120]
  17beta-estradiol + reduced [NADPH--hemoprotein reductase] + O2 = 4-hydroxy-17beta-estradiol + oxidized [NADPH--hemoprotein reductase] + H2O + H(+) [RHEA:47280]
  (5Z,8Z,11Z,14Z)-eicosatetraenoate + reduced [NADPH--hemoprotein reductase] + O2 = (14R,15S)-epoxy-(5Z,8Z,11Z)-eicosatrienoate + oxidized [NADPH--hemoprotein reductase] + H2O + H(+) [RHEA:49860]
  all-trans-retinal + reduced [NADPH--hemoprotein reductase] + O2 = all-trans-retinoate + oxidized [NADPH--hemoprotein reductase] + H2O + 2 H(+) [RHEA:42088]
  (15S)-hydroperoxy-(5Z,8Z,11Z,13E)-eicosatetraenoate = 15-oxo-(5Z,8Z,11Z,13E)-eicosatetraenoate + H2O [RHEA:48636]
  (5S)-hydroperoxy-(6E,8Z,11Z,14Z)-eicosatetraenoate = 5-oxo-(6E,8Z,11Z,14Z)-eicosatetraenoate + H2O [RHEA:48632]
  (12S)-hydroperoxy-(5Z,8Z,10E,14Z)-eicosatetraenoate = 12-oxo-(5Z,8Z,10E,14Z)-eicosatetraenoate + H2O [RHEA:37947]
  (13S)-hydroperoxy-(9Z,11E)-octadecadienoate = 13-oxo-(9Z,11E)-octadecadienoate + H2O [RHEA:48716]
  (5Z,8Z,11Z,14Z,17Z)-eicosapentaenoate + reduced [NADPH--hemoprotein reductase] + O2 = (17R,18S)-epoxy-(5Z,8Z,11Z,14Z)-eicosatetraenoate + oxidized [NADPH--hemoprotein reductase] + H2O + H(+) [RHEA:39779]
  (5Z,8Z,11Z,14Z)-eicosatetraenoate + reduced [NADPH--hemoprotein reductase] + O2 = 19-hydroxy-(5Z,8Z,11Z,14Z)-eicosatetraenoate + oxidized [NADPH--hemoprotein reductase] + H2O + H(+) [RHEA:39759]
